# Cysteine and methionine metabolism - Lysinibacillus louembei
KEGG pathway llb00270
Organism: Lysinibacillus louembei (Prokaryotes > Bacteria > Bacilli > Lysinibacillus)
The steps and any description are KEGG's general ones. This genome's genes are matched to them by orthology.
Class: Metabolism > Amino acid metabolism

Methionine biosynthesis, aspartate => homoserine => methionine (module M00017, complete in this genome):
(1) L-Aspartate => 4-Phospho-L-aspartate. ATP + L-Aspartate <=> ADP + 4-Phospho-L-aspartate (R00480, EC 2.7.2.4). Catalysed by aspartate kinase: R6U77_15770.
(2) 4-Phospho-L-aspartate => L-Aspartate 4-semialdehyde. L-Aspartate 4-semialdehyde + Orthophosphate + NADP+ <=> 4-Phospho-L-aspartate + NADPH + H+ (R02291, EC 1.2.1.11). Catalysed by aspartate-semialdehyde dehydrogenase: R6U77_18720.
(3) L-Aspartate 4-semialdehyde <=> L-Homoserine. L-Homoserine + NAD+ <=> L-Aspartate 4-semialdehyde + NADH + H+ (R01773, EC 1.1.1.3). Catalysed by homoserine dehydrogenase: R6U77_03145. Alternatively: L-Homoserine + NADP+ <=> L-Aspartate 4-semialdehyde + NADPH + H+ (R01775, EC 1.1.1.3). Catalysed by homoserine dehydrogenase: R6U77_03145.
(4) L-Homoserine <=> O-Succinyl-L-homoserine. Succinyl-CoA + L-Homoserine <=> CoA + O-Succinyl-L-homoserine (R01777, EC 2.3.1.46). Catalysed by homoserine O-succinyltransferase/O-acetyltransferase: metA (R6U77_14430).
(5) O-Succinyl-L-homoserine => L-Cystathionine. O-Succinyl-L-homoserine + L-Cysteine <=> L-Cystathionine + Succinate (R03260, EC 2.5.1.48). Catalysed by cystathionine gamma-synthase: R6U77_14035.
(6) From the product of step 3: L-Homoserine => O-Phospho-L-homoserine. ATP + L-Homoserine <=> ADP + O-Phospho-L-homoserine (R01771, EC 2.7.1.39). Catalysed by homoserine kinase: thrB (R6U77_07405).
(7) O-Phospho-L-homoserine => L-Cystathionine. Reaction R13363. No gene is listed for this step.
(8) L-Cystathionine => L-Homocysteine. L-Cystathionine + H2O <=> L-Homocysteine + Ammonia + Pyruvate (R01286, EC 4.4.1.13). Catalysed by cysteine-S-conjugate beta-lyase: R6U77_14030; cysteine-S-conjugate beta-lyase: R6U77_11090.
(9) L-Homocysteine => L-Methionine. 5-Methyltetrahydrofolate + L-Homocysteine <=> Tetrahydrofolate + L-Methionine (R00946, EC 2.1.1.13). Catalysed by 5-methyltetrahydrofolate--homocysteine methyltransferase: metH (R6U77_07975); methionine synthase / methylenetetrahydrofolate reductase (NADH): R6U77_07970. Alternatively: 5-Methyltetrahydropteroyltri-L-glutamate + L-Homocysteine <=> Tetrahydropteroyltri-L-glutamate + L-Methionine (R04405, EC 2.1.1.14). Catalysed by 5-methyltetrahydropteroyltriglutamate--homocysteine methyltransferase: metE (R6U77_16065).

Cysteine biosynthesis, serine => cysteine (module M00021, complete in this genome):
(1) L-Serine <=> O-Acetyl-L-serine. L-Serine + Acetyl-CoA <=> O-Acetyl-L-serine + CoA (R00586, EC 2.3.1.30). Catalysed by serine O-acetyltransferase: epsC (R6U77_05680).
(2) O-Acetyl-L-serine + Hydrogen sulfide => L-Cysteine. O-Acetyl-L-serine + Hydrogen sulfide <=> L-Cysteine + Acetate (R00897, EC 2.5.1.47). Catalysed by cysteine synthase: cysK (R6U77_04245).

Cysteine biosynthesis, methionine => cysteine (module M00609, partly present):
(1) L-Methionine => S-Adenosyl-L-methionine. Orthophosphate + Diphosphate + S-Adenosyl-L-methionine <=> ATP + L-Methionine + H2O (R00177, EC 2.5.1.6). Catalysed by S-adenosylmethionine synthetase: metK (R6U77_11550).
(2) S-Adenosyl-L-methionine <=> S-Adenosyl-L-homocysteine (R10404, EC 2.1.1.-). Catalysed by putative AdoMet-dependent methyltransferase: R6U77_14945.
(3) S-Adenosyl-L-homocysteine => S-Ribosyl-L-homocysteine. S-Adenosyl-L-homocysteine + H2O <=> S-Ribosyl-L-homocysteine + Adenine (R00194, EC 3.2.2.9). Catalysed by adenosylhomocysteine nucleosidase: R6U77_06535, mtnN (R6U77_17300).
(4) S-Ribosyl-L-homocysteine => L-Homocysteine. S-Ribosyl-L-homocysteine <=> (S)-4,5-Dihydroxypentane-2,3-dione + L-Homocysteine (R01291, EC 4.4.1.21). Catalysed by S-ribosylhomocysteine lyase: R6U77_09760.
(5) L-Homocysteine => L-Cystathionine. Reaction R10305. No gene is listed for this step.
(6) L-Cystathionine <=> L-Cysteine. Reaction R01001. No gene is listed for this step.

Further reactions:
  S-Adenosyl-L-methionine => S-Adenosylmethioninamine. S-Adenosyl-L-methionine + H+ <=> S-Adenosylmethioninamine + CO2 (R00178, EC 4.1.1.50). Catalysed by S-adenosylmethionine decarboxylase: speD (R6U77_12285).
  S-Adenosylmethioninamine => 5'-Methylthioadenosine. S-Adenosylmethioninamine + Putrescine <=> 5'-Methylthioadenosine + Spermidine (R01920, EC 2.5.1.16). Catalysed by spermidine synthase: speE (R6U77_11675).
  5'-Methylthioadenosine => 5-Methylthio-D-ribose. 5'-Methylthioadenosine + H2O <=> Adenine + 5-Methylthio-D-ribose (R01401, EC 3.2.2.9). Catalysed by adenosylhomocysteine nucleosidase: R6U77_06535, mtnN.
  5'-Methylthioadenosine => S-Methyl-5-thio-D-ribose 1-phosphate. 5'-Methylthioadenosine + Orthophosphate <=> Adenine + S-Methyl-5-thio-D-ribose 1-phosphate (R01402, EC 2.4.2.28). Catalysed by purine-nucleoside/S-methyl-5'-thioadenosine phosphorylase / adenosine deaminase: pgeF (R6U77_16690).
  4-Methylthio-2-oxobutanoic acid <=> L-Methionine. L-Glutamine + 4-Methylthio-2-oxobutanoic acid <=> 2-Oxoglutaramate + L-Methionine (R12507, EC 2.6.1.117). Catalysed by L-glutamine---4-(methylsulfanyl)-2-oxobutanoate aminotransferase: R6U77_02640.
  S-Adenosyl-L-methionine => S-Adenosyl-L-homocysteine. S-Adenosyl-L-methionine + DNA cytosine <=> S-Adenosyl-L-homocysteine + 5-Methylcytosine in DNA (R04858, EC 2.1.1.37). Catalysed by DNA (cytosine-5)-methyltransferase 1: R6U77_00815, dcm (R6U77_02785), R6U77_05125.
  Methanethiol => L-Methionine. O-Acetyl-L-homoserine + Methanethiol <=> L-Methionine + Acetate (R00651, EC 2.5.1.49). Catalysed by O-acetylhomoserine (thiol)-lyase: R6U77_03155.
  L-Homoserine => O-Acetyl-L-homoserine. Acetyl-CoA + L-Homoserine <=> CoA + O-Acetyl-L-homoserine (R01776, EC 2.3.1.31). Catalysed by homoserine O-succinyltransferase/O-acetyltransferase: metA.
  O-Acetyl-L-homoserine => L-Homocysteine. O-Acetyl-L-homoserine + Hydrogen sulfide <=> L-Homocysteine + Acetate (R01287, EC 2.5.1.49). Catalysed by O-acetylhomoserine (thiol)-lyase: R6U77_03155.
  O-Acetyl-L-homoserine => L-Homocysteine. O-Acetyl-L-homoserine + Thiosulfate + Thioredoxin + H+ <=> L-Homocysteine + Sulfite + Thioredoxin disulfide + Acetate (R02026). Catalysed by cystathionine gamma-synthase: R6U77_14035; O-acetylhomoserine (thiol)-lyase: R6U77_03155.
  O-Acetyl-L-homoserine => L-Cystathionine. O-Acetyl-L-homoserine + L-Cysteine <=> L-Cystathionine + Acetate (R03217, EC 2.5.1.48). Catalysed by cystathionine gamma-synthase: R6U77_14035.
  O-Succinyl-L-homoserine => 2-Oxobutanoate. O-Succinyl-L-homoserine + H2O <=> 2-Oxobutanoate + Succinate + Ammonia (R00999, EC 2.5.1.48). Catalysed by cystathionine gamma-synthase: R6U77_14035.
  2-Oxobutanoate <=> (S)-2-Aminobutanoate. (S)-2-Aminobutanoate + 2-Oxoglutarate <=> 2-Oxobutanoate + L-Glutamate (R10991, EC 2.6.1.42). Catalysed by branched-chain amino acid aminotransferase: R6U77_12165.
  O-Succinyl-L-homoserine => L-Homocysteine. O-Succinyl-L-homoserine + Hydrogen sulfide <=> L-Homocysteine + Succinate (R01288, EC 2.5.1.48). Catalysed by cystathionine gamma-synthase: R6U77_14035.
  L-Cysteine <=> Pyruvate. L-Cysteine + H2O <=> Hydrogen sulfide + Pyruvate + Ammonia (R00782, EC 4.4.1.13). Catalysed by cysteine-S-conjugate beta-lyase: R6U77_14030; cysteine-S-conjugate beta-lyase: R6U77_11090.
  3-Sulfino-L-alanine => 3-Sulfinylpyruvate. 3-Sulfino-L-alanine + 2-Oxoglutarate <=> 3-Sulfinylpyruvate + L-Glutamate (R02619, EC 2.6.1.1). Catalysed by aspartate aminotransferase: R6U77_13345.
  Mercaptopyruvate => Pyruvate. Mercaptopyruvate + Thioredoxin <=> Hydrogen sulfide + Pyruvate + Thioredoxin disulfide (R03105, EC 2.8.1.2). Catalysed by thiosulfate/3-mercaptopyruvate sulfurtransferase: R6U77_16230.
  L-Cysteine <=> Mercaptopyruvate. L-Cysteine + 2-Oxoglutarate <=> Mercaptopyruvate + Glutamate (R00896, EC 2.6.1.1). Catalysed by aspartate aminotransferase: R6U77_13345.
  L-Cysteate <=> 3-Sulfopyruvate. L-Cysteate + 2-Oxoglutarate <=> 3-Sulfopyruvate + L-Glutamate (R02433, EC 2.6.1.1). Catalysed by aspartate aminotransferase: R6U77_13345.
  L-Cysteine <=> D-Cysteine (R00903, EC 5.1.1.10). Catalysed by amino-acid racemase: R6U77_14925.
  L-Cystine => Thiocysteine. L-Cystine + H2O <=> Pyruvate + Ammonia + Thiocysteine (R02408, EC 4.4.1.13). Catalysed by cysteine-S-conjugate beta-lyase: R6U77_14030; cysteine-S-conjugate beta-lyase: R6U77_11090.
  L-Serine => Dehydroalanine. L-Serine <=> Dehydroalanine + H2O (R00590, EC 4.3.1.17). Catalysed by L-serine dehydratase: sdaAA (R6U77_19180), sdaAB (R6U77_19185).
  O-Phospho-L-serine <=> 3-Phosphonooxypyruvate. O-Phospho-L-serine + 2-Oxoglutarate <=> 3-Phosphonooxypyruvate + L-Glutamate (R04173, EC 2.6.1.52). Catalysed by phosphoserine aminotransferase: serC (R6U77_09580).
  3-Phosphonooxypyruvate <=> 3-Phospho-D-glycerate. 3-Phospho-D-glycerate + NAD+ <=> 3-Phosphonooxypyruvate + NADH + H+ (R01513, EC 1.1.1.95). Catalysed by D-3-phosphoglycerate dehydrogenase / 2-oxoglutarate reductase: serA (R6U77_09555).
  O-Phospho-L-serine => L-Cysteine. O-Phospho-L-serine + Hydrogen sulfide <=> L-Cysteine + Orthophosphate (R07274, EC 2.5.1.47). Catalysed by cysteine synthase: cysK.
  L-Methionine S-oxide => L-Methionine. L-Methionine + Thioredoxin disulfide + H2O <=> L-Methionine S-oxide + Thioredoxin (R02025, EC 1.8.4.14). Catalysed by L-methionine (R)-S-oxide reductase: R6U77_12045.
  (2R)-3-Sulfolactate <=> 3-Sulfopyruvate. (2R)-3-Sulfolactate + NAD+ <=> 3-Sulfopyruvate + NADH + H+ (R07136, EC 1.1.1.37). Catalysed by malate dehydrogenase: mdh (R6U77_12200), mdh (R6U77_17000).

Modules complete in this genome:
  Cysteine biosynthesis, serine => cysteine (M00021)
  Methionine biosynthesis, aspartate => homoserine => methionine (M00017)
